Purine nucleoside salvage in Monodelphis domestica

Class: Purine metabolism. Proteins placed by automatic annotation (unreviewed entries).

Member: purine-nucleoside phosphorylase (EC 2.4.2.1). Genes: ENSMODG00000007053.3 (F6VQN8), ENSMODG00000038369.1 (A0A5F8GRI2), ENSMODG00000037707.1 (A0A5F8H5Y1), ENSMODG00000044465.1 (A0A5F8HE50)
  guanosine + phosphate = alpha-D-ribose 1-phosphate + guanine [RHEA:13233]
  inosine + phosphate = alpha-D-ribose 1-phosphate + hypoxanthine [RHEA:27646]
  2'-deoxyinosine + phosphate = 2-deoxy-alpha-D-ribose 1-phosphate + hypoxanthine [RHEA:27750]
  2'-deoxyguanosine + phosphate = 2-deoxy-alpha-D-ribose 1-phosphate + guanine [RHEA:27738]
Member: purine-nucleoside phosphorylase (EC 2.4.2.1). Genes: ENSMODG00000023306.1 (F6VAU4), ENSMODG00000025343.2 (F6ZAU2), LOC100011206 (F7B5G2)
  inosine + phosphate = alpha-D-ribose 1-phosphate + hypoxanthine [RHEA:27646]
  guanosine + phosphate = alpha-D-ribose 1-phosphate + guanine [RHEA:13233]
  2'-deoxyguanosine + phosphate = 2-deoxy-alpha-D-ribose 1-phosphate + guanine [RHEA:27738]
  2'-deoxyinosine + phosphate = 2-deoxy-alpha-D-ribose 1-phosphate + hypoxanthine [RHEA:27750]
Member: purine-nucleoside phosphorylase (EC 2.4.2.1). Genes: ENSMODG00000043005.1 (F7BHZ8)
  inosine + phosphate = alpha-D-ribose 1-phosphate + hypoxanthine [RHEA:27646]
  guanosine + phosphate = alpha-D-ribose 1-phosphate + guanine [RHEA:13233]
  2'-deoxyinosine + phosphate = 2-deoxy-alpha-D-ribose 1-phosphate + hypoxanthine [RHEA:27750]
  2'-deoxyguanosine + phosphate = 2-deoxy-alpha-D-ribose 1-phosphate + guanine [RHEA:27738]
